Peptidoglycan biosynthesis in Salegentibacter salinarum

Class: Cell wall biogenesis. Proteins placed by automatic annotation (unreviewed entries).

Member: D-alanine--D-alanine ligase (EC 6.3.2.4). Genes: ddl (APR41_14680, A0A2N0TZQ4)
  2 D-alanine + ATP = D-alanyl-D-alanine + ADP + phosphate + H(+) [RHEA:11224]
Member: UDP-N-acetylmuramate dehydrogenase (EC 1.3.1.98). Genes: murB (APR41_03610, A0A2N0TU29)
  UDP-N-acetyl-alpha-D-muramate + NADP(+) = UDP-N-acetyl-3-O-(1-carboxyvinyl)-alpha-D-glucosamine + NADPH + H(+) [RHEA:12248]
Member: glutamate racemase (EC 5.1.1.3). Genes: murI (APR41_04815, A0A2N0TS16)
  L-glutamate = D-glutamate [RHEA:12813]
Member: UDP-N-acetylmuramoyl-L-alanine--D-glutamate ligase (EC 6.3.2.9). Genes: murD (APR41_09495, A0A2N0TPC2)
  UDP-N-acetyl-alpha-D-muramoyl-L-alanine + D-glutamate + ATP = UDP-N-acetyl-alpha-D-muramoyl-L-alanyl-D-glutamate + ADP + phosphate + H(+) [RHEA:16429]
Member: UDP-N-acetylglucosamine 1-carboxyvinyltransferase (EC 2.5.1.7). Genes: murA (APR41_06325, A0A2N0TQR5)
  phosphoenolpyruvate + UDP-N-acetyl-alpha-D-glucosamine = UDP-N-acetyl-3-O-(1-carboxyvinyl)-alpha-D-glucosamine + phosphate [RHEA:18681]
Member: UDP-N-acetylmuramate--L-alanine ligase (EC 6.3.2.8). Genes: murC (APR41_09510, A0A2N0TPA9)
  UDP-N-acetyl-alpha-D-muramate + L-alanine + ATP = UDP-N-acetyl-alpha-D-muramoyl-L-alanine + ADP + phosphate + H(+) [RHEA:23372]
Member: UDP-N-acetylmuramoyl-L-alanyl-D-glutamate--2,6-diaminopimelate ligase (EC 6.3.2.13). Genes: murE (APR41_09485, A0A2N0TP81)
  UDP-N-acetyl-alpha-D-muramoyl-L-alanyl-D-glutamate + meso-2,6-diaminopimelate + ATP = UDP-N-acetyl-alpha-D-muramoyl-L-alanyl-gamma-D-glutamyl-meso-2,6-diaminopimelate + ADP + phosphate + H(+) [RHEA:23676]
Member: peptidoglycan glycosyltransferase (EC 2.4.99.28). Genes: mtgA (APR41_01570, A0A2N0U3V0)
  [GlcNAc-(1->4)-Mur2Ac(oyl-L-Ala-gamma-D-Glu-L-Lys-D-Ala-D-Ala)](n)-di-trans,octa-cis-undecaprenyl diphosphate + beta-D-GlcNAc-(1->4)-Mur2Ac(oyl-L-Ala-gamma-D-Glu-L-Lys-D-Ala-D-Ala)-di-trans,octa-cis-undecaprenyl diphosphate = [GlcNAc-(1->4)-Mur2Ac(oyl-L-Ala-gamma-D-Glu-L-Lys-D-Ala-D-Ala)](n+1)-di-trans,octa-cis-undecaprenyl diphosphate + di-trans,octa-cis-undecaprenyl diphosphate + H(+) [RHEA:23708]
Member: UDP-N-acetylmuramoyl-tripeptide--D-alanyl-D-alanine ligase (EC 6.3.2.10). Genes: murF (APR41_08930, A0A2N0TNZ2)
  D-alanyl-D-alanine + UDP-N-acetyl-alpha-D-muramoyl-L-alanyl-gamma-D-glutamyl-meso-2,6-diaminopimelate + ATP = UDP-N-acetyl-alpha-D-muramoyl-L-alanyl-gamma-D-glutamyl-meso-2,6-diaminopimeloyl-D-alanyl-D-alanine + ADP + phosphate + H(+) [RHEA:28374]
Member: phospho-N-acetylmuramoyl-pentapeptide-transferase (EC 2.7.8.13). Genes: mraY (APR41_09490, A0A2N0TPA1)
  UDP-N-acetyl-alpha-D-muramoyl-L-alanyl-gamma-D-glutamyl-meso-2,6-diaminopimeloyl-D-alanyl-D-alanine + di-trans,octa-cis-undecaprenyl phosphate = di-trans,octa-cis-undecaprenyl diphospho-N-acetyl-alpha-D-muramoyl-L-alanyl-D-glutamyl-meso-2,6-diaminopimeloyl-D-alanyl-D-alanine + UMP [RHEA:28386]
Member: undecaprenyldiphospho-muramoylpentapeptide beta-N-acetylglucosaminyltransferase (EC 2.4.1.227). Genes: murG (APR41_09505, A0A2N0TP94)
  di-trans,octa-cis-undecaprenyl diphospho-N-acetyl-alpha-D-muramoyl-L-alanyl-D-glutamyl-meso-2,6-diaminopimeloyl-D-alanyl-D-alanine + UDP-N-acetyl-alpha-D-glucosamine = di-trans,octa-cis-undecaprenyl diphospho-[N-acetyl-alpha-D-glucosaminyl-(1->4)]-N-acetyl-alpha-D-muramoyl-L-alanyl-D-glutamyl-meso-2,6-diaminopimeloyl-D-alanyl-D-alanine + UDP + H(+) [RHEA:31227]
Other members. Genes: APR41_17960 (A0A2N0TTL2), APR41_14625 (A0A2N0TZP7)
